IMP biosynthesis via salvage pathway in Pantoea latae

Class: Purine metabolism. Proteins placed by automatic annotation (unreviewed entries).

Sub-pathway: IMP from hypoxanthine
Step 1 of 1: hypoxanthine phosphoribosyltransferase (EC 2.4.2.8). Genes: B2J69_09125 (A0A1V9DKA7)
  IMP + diphosphate = hypoxanthine + 5-phospho-alpha-D-ribose 1-diphosphate [RHEA:17973]
  GMP + diphosphate = guanine + 5-phospho-alpha-D-ribose 1-diphosphate [RHEA:25424]

Sub-pathway: IMP from inosine
Step 1 of 1: inosine kinase (EC 2.7.1.73). Genes: gsk (B2J69_11100, A0A1V9DIA8)
  guanosine + ATP = GMP + ADP + H(+) [RHEA:27710]
  inosine + ATP = IMP + ADP + H(+) [RHEA:21140]
